Caprolactam degradation - Entomomonas asaccharolytica
KEGG pathway eaz00930
Organism: Entomomonas asaccharolytica (Prokaryotes > Bacteria > other Gammaproteobacteria > Entomomonas)
The steps and any description are KEGG's general ones. This genome's genes are matched to them by orthology.
Class: Metabolism > Xenobiotics biodegradation and metabolism

## Reactions
* Adipyl-CoA => 5-Carboxy-2-pentenoyl-CoA. Adipyl-CoA + FAD <=> 5-Carboxy-2-pentenoyl-CoA + FADH2 (R06943, EC 1.3.99.-). Catalysed by acyl-CoA dehydrogenase: JHT90_05790, JHT90_12575.
* 5-Carboxy-2-pentenoyl-CoA => (3S)-3-Hydroxyadipyl-CoA. 5-Carboxy-2-pentenoyl-CoA + H2O <=> (3S)-3-Hydroxyadipyl-CoA (R06942, EC 4.2.1.17). Catalysed by enoyl-CoA hydratase: JHT90_12565; 3-hydroxyacyl-CoA dehydrogenase / enoyl-CoA hydratase / 3-hydroxybutyryl-CoA epimerase / enoyl-CoA isomerase: fadB (JHT90_05075).
* (3S)-3-Hydroxyadipyl-CoA => 3-Oxoadipyl-CoA. (3S)-3-Hydroxyadipyl-CoA + NAD+ <=> 3-Oxoadipyl-CoA + NADH + H+ (R06941, EC 1.1.1.35). Catalysed by 3-hydroxyacyl-CoA dehydrogenase / enoyl-CoA hydratase / 3-hydroxybutyryl-CoA epimerase / enoyl-CoA isomerase: fadB.
